Multi-process regulation > UPR (Unfolded Protein Response) signalling > S1P/S2P-bZIP17/28 pathway
Punica granatum, MapMan bin assignment (PLAZA 5.0)

Identifier: 27.11.2
Parent bin: Multi-process regulation > UPR (Unfolded Protein Response) signalling
Child terms with annotated genes: Multi-process regulation > UPR (Unfolded Protein Response) signalling > S1P/S2P-bZIP17/28 pathway > transcription factor protease (S1P) (1); Multi-process regulation > UPR (Unfolded Protein Response) signalling > S1P/S2P-bZIP17/28 pathway > transcription factor (bZIP17/28) (1); Multi-process regulation > UPR (Unfolded Protein Response) signalling > S1P/S2P-bZIP17/28 pathway > regulatory co-chaperone (BAG7) (2)

Multi-process regulation > UPR (Unfolded Protein Response) signalling > S1P/S2P-bZIP17/28 pathway > transcription factor protease (S1P) (1):
PGR102G1372

Multi-process regulation > UPR (Unfolded Protein Response) signalling > S1P/S2P-bZIP17/28 pathway > transcription factor (bZIP17/28) (1):
PGR042G3138

Multi-process regulation > UPR (Unfolded Protein Response) signalling > S1P/S2P-bZIP17/28 pathway > regulatory co-chaperone (BAG7) (2):
- PGR142G0385
- PGR042G0730
